Lrrn4
Organism: Mus musculus (translated from human by orthology)
Evidence: text mining, prediction, high-throughput screens or automatic expansion of pathway diagrams; not curated as such by hand
Identifier: P59383
Protein name: Leucine-rich repeat neuronal protein 4

Text-mined or predicted regulation:
- Transcription factors without a cited paper, each regulates transcription of Lrrn4: Egr1, Foxa1 [PAZAR, DoRothEA confidence D]; Stat1 [HOCOMOCO, JASPAR, PAZAR, DoRothEA confidence C]